(S)-3-hydroxy-3-methylglutaryl-CoA degradation in Exophiala mesophila

Class: Metabolic intermediate metabolism. Proteins placed by automatic annotation (unreviewed entries).

Sub-pathway: acetoacetate from (S)-3-hydroxy-3-methylglutaryl-CoA
Step 1 of 1: hydroxymethylglutaryl-CoA lyase (EC 4.1.3.4). Genes: PV10_07687 (A0A0D1ZUA5), PV10_01538 (A0A0D2AFY4)
  (3S)-3-hydroxy-3-methylglutaryl-CoA = acetoacetate + acetyl-CoA [RHEA:24404]
